Glycerophospholipid metabolism in Allosphingosinicella indica

Class: Membrane lipid metabolism. Proteins placed by automatic annotation (unreviewed entries).

Member: glycerol-3-phosphate dehydrogenase [NAD(P)(+)] (EC 1.1.1.94); glycerol-3-phosphate dehydrogenase (NAD(+)) (EC 1.1.1.8). Genes: gpsA (SAMN06295910_1081, A0A1X7G4P5)
  sn-glycerol 3-phosphate + NAD(+) = dihydroxyacetone phosphate + NADH + H(+) [RHEA:11092]
  sn-glycerol 3-phosphate + NADP(+) = dihydroxyacetone phosphate + NADPH + H(+) [RHEA:11096]
